Organism: Pelusios castaneus. Proteins placed by automatic annotation (unreviewed entries).

Member: succinate-semialdehyde dehydrogenase (NAD(+)) (EC 1.2.1.24); succinate-semialdehyde dehydrogenase [NAD(P)(+)] (EC 1.2.1.16). Genes: ENSPCEG00000005577.1 (A0A8C8VH01)
  succinate semialdehyde + NAD(+) + H2O = succinate + NADH + 2 H(+) [RHEA:13217]

Pathway: 4-aminobutanoate degradation (amino-acid degradation) in Pelusios castaneus.
